S-adenosylmethioninamine biosynthesis in Hermanssonia centrifuga

Class: Amine and polyamine biosynthesis. Proteins placed by automatic annotation (unreviewed entries).

Other members. Genes: PHLCEN_2v343 (A0A2R6S6J0), EW026_g1693 (A0A4S4KR38)
